CDP-diacylglycerol biosynthesis in Herbiconiux ginsengi

Class: Phospholipid metabolism. Proteins placed by automatic annotation (unreviewed entries).

Sub-pathway: CDP-diacylglycerol from sn-glycerol 3-phosphate
Step 3 of 3: phosphatidate cytidylyltransferase (EC 2.7.7.41). Genes: SAMN05216554_3041 (A0A1H3RTH7)
  a 1,2-diacyl-sn-glycero-3-phosphate + CTP + H(+) = a CDP-1,2-diacyl-sn-glycerol + diphosphate [RHEA:16229]
